Ebola virus infection in host
Organism: Sus scrofa. WikiPathways WP4217.
This pathway was inferred from Homo sapiens pathway WP4217.gpml (WP4217_r141607) with a 81.0% conversion rate.
Classified as: viral infectious disease; Ebola hemorrhagic fever

The Ebola virus (EBOV) pathway represents the virus infection on humans, depicted from the left to the right of the picture. The initial targets are macrophages and dendritic cells, but the virus has tropism to infect all kinds of cells, with the exception of lymphocytes. Here we represent all cells in general within one diagram.
Ebola attaches to the plasma membrane and after that, a viral glycoprotein induces penetration by endocytosis. This process is made by membrane proteins. During the penetration, its particles travel in compartments where viral glycoproteins are cleaved and fused to the endosomal membrane, which results in the uncoating of viral particles into the cell's cytoplasm. The virus then begins replicating and down-regulating the host's immune response. During the release process, the newly-created viruses are released from host cells, either by causing them to break apart, by waiting for their death, or by budding off through their membrane. Depending on the type of infected cell some trans-infection could happen. 

This pathway was built using a text-mining approach to obtain interactions between genes related to this process. To our knowledge, it is the first comprehensive pathway depicting the Ebola pathway to date.

Interactions:
- IGF1R binds PIK3R1 (PMID 18769720)
- IGF1R stimulates GP; GP -> IGF1R
- PIK3R1 binds AKT1 (PMID 18769720)
- PIK3R1 binds EGFR
- EGFR stimulates GP; GP -> EGFR (PMID 26516900)
- ERK binds AKT1 (PMID 18769720)
- ERK -| NFKB1
- ACTB stimulates CDC42; CDC42 -> ACTB (PMID 10975523)
- CDC42 stimulates RFC1; RFC1 -> CDC42
- RFC1 is required for GP; GP -> RFC1
- (FLNA, FILAMIN, FLNB, FLNC) is required for CDC42; CDC42 -> (FLNA, FILAMIN, FLNB, FLNC) (PMID 10975523)
- PAK1 binds CDC42
- PAK1 binds CDC42 (PMID 10975523)
- PAK1 binds RAC1 (PMID 23342373)
- RAC1 binds VAV2
- RAC1 binds TIAM1
- VAV2 stimulates RFC1; RFC1 -> VAV2
- TIAM1 stimulates RFC1; RFC1 -> TIAM1
- RHOC binds RFC1 (PMID 19625394)
- RHOB binds RFC1 (PMID 19625394)
- RASA2 binds RFC1
- RHOA binds RFC1
- ACTIN binds RFC1
- GSN binds RFC1
- AXL stimulates GAS6; GAS6 -> AXL (PMID 17005688)
- GAS6 is required for PtdSer; PtdSer -> GAS6 (PMID 17005688)
- TYRO3 stimulates GAS6; GAS6 -> TYRO3 (PMID 17005688)
- VP40 binds SOCS3
- VP40 binds NEDD4
- VP40 binds TSG101
- VP40 binds IQGAP1
- VP40 binds VPS4A
- SOCS3 stimulates TLR4 (PMID 26246577)
- TLR4 stimulates Cytokine Signal (PMID 26246577)
- Cytokine Signal stimulates NFKB1; NFKB1 -> Cytokine Signal
- NEDD4 stimulates Assembly and Budding (PMID 14673115)
- Assembly and Budding -> Trans-Infection
- Trans-Infection binds MHC1 (PMID 25493356)
- Trans-Infection binds ICAM2 (PMID 11017109)
- Trans-Infection binds MHC2 (PMID 25493356)
- Trans-Infection binds ICAM3 (PMID 25642836)
- TSG101 stimulates Assembly and Budding (PMID 14673115)
- IQGAP1 stimulates Assembly and Budding (PMID 23637409)
- VPS4A stimulates Assembly and Budding (PMID 14673115)
- MERTK stimulates GAS6; GAS6 -> MERTK (PMID 17005688)
- RAB7A [vesicle] stimulates RAB5A [vesicle] (PMID 26861015)
- RAB5A [vesicle] modifies Lysosome [vesicle] (PMID 23342373)
- CD300A binds PtdSer (PMID 24478428)
- Endosome [nucleus] -> Lysosome [vesicle]
- NPC2 [vesicle] binds NPC1 [vesicle] (PMID 26771495)
- ITGAV binds MFGE8 (PMID 24478428)
- MFGE8 is required for PtdSer; PtdSer -> MFGE8 (PMID 24478428)
- ITGB3 binds MFGE8 (PMID 24478428)
- HAVCR2 binds TIMD4 (PMID 25136083)
- TIMD4 is required for PtdSer; PtdSer -> TIMD4 (PMID 23555248)
- CLTA acts on EPS15; EPS15 -> CLTA (PMID 21855102)
- CLTA acts on TFAP2A; TFAP2A -> CLTA (PMID 21855102)
- CLTA acts on DAB2IP; DAB2IP -> CLTA (PMID 21855102)
- CTSB [vesicle] cleaves EBOLA [vesicle] (PMID 22031933)
- EBOLA [vesicle] modifies NPC1 [vesicle] (PMID 26771495)
- EBOLA [vesicle] -> VIRUS' RNA [vesicle]
- VIRUS' RNA [vesicle] acts on the receptor TPCN2 [vesicle]
- TPCN2 [vesicle] -> Transcription, Translation and Replication (PMID 26468524)
- Transcription, Translation and Replication -> Assembly and Budding
- Transcription, Translation and Replication -> sGP
- Transcription, Translation and Replication -> ssGP
- sGP acts on the receptor ADAM17
- ADAM17 -> Exit of Secreted GP (PMID 15103332)
- ssGP acts on the receptor ADAM17
- CTSL [vesicle] cleaves EBOLA [vesicle] (PMID 22031933)
- HAVCR1 stimulates TIMD4; TIMD4 -> HAVCR1 (PMID 26487564)
- VP24 stimulates KPNA1
- KPNA1 -| STAT1 (PMID 16698996)
- BST2 -| GP1,2; GP1,2 -| BST2
- BST2 -| Assembly and Budding (PMID 25396298)
- GP1,2 stimulates SOCS3
- GP1,2 -| ITGA1 (PMID 26379663)
- GP1,2 -| ITGA2 (PMID 26379663)
- GP1,2 -| ITGA3 (PMID 26379663)
- GP1,2 -| ITGA4 (PMID 26379663)
- GP1,2 -| ITGA5 (PMID 26379663)
- GP1,2 -| ITGA6 (PMID 26379663)
- GP1,2 -| ITGB1 (PMID 17718913)
- ITGA1 -> Cell Adhesion Immune Surveillance
- ITGA2 -> Cell Adhesion Immune Surveillance
- ITGA3 -> Cell Adhesion Immune Surveillance
- ITGA4 -> Cell Adhesion Immune Surveillance
- ITGA5 -> Cell Adhesion Immune Surveillance
- ITGA6 -> Cell Adhesion Immune Surveillance
- ITGB1 -> Cell Adhesion Immune Surveillance
- IL4 stimulates CLEC4G (PMID 17339424)
- NP -> Transcription, Translation and Replication
- PP1 is required for VP30
- VP30 -> Transcription, Translation and Replication
- TOP1 drives transcription or translation of L
- L -> Transcription, Translation and Replication
- Interferon Response [nucleus] stimulates STAT1; STAT1 -> Interferon Response [nucleus] (PMID 22383882)
- EP300 -> Interferon Response [nucleus] (PMID 25396298)
- CREBBP -> Interferon Response [nucleus] (PMID 25396298)
- DDX58 (RIGI) -> Interferon Response [nucleus]
- EIF2S1 -> Interferon Response [nucleus]
- IRF3 -> EP300
- IRF3 -> CREBBP (PMID 25396298)
- IRF7 -> Interferon Response [nucleus] (PMID 25396298)
- GP binds C1QBP (PMID 11461707)
- GP binds CLEC6A (PMID 23573288)
- GP binds CLEC4G (PMID 16051304)
- GP binds CLEC10A (PMID 21866103)
- GP binds CD209
- GP binds ASGR1
- C1QBP binds MBL2 (PMID 23573288)
- MBL2 stimulates GP; GP -> MBL2 (PMID 23573288)
- EIF2AK2 stimulates EIF2S1 (PMID 17065211)
- PRKRA binds DDX58 (RIGI) (PMID 23870315)
- TBK1 binds IRF3 (PMID 19694547)
- IKBKE binds IRF7 (PMID 19153231)
- VP35 -| EIF2AK2 (PMID 17065211)
- VP35 -| PRKRA (PMID 23870315)
- VP35 -| TBK1
- VP35 -| IKBKE
- VP35 binds LC8 ("Mutational analysis demonstrates that VP35 interaction is required for the functional effects of LC8."; PMID 25741013)
- VP35 drives transcription or translation of Transcription, Translation and Replication
- LC8 binds VP35 (this step -> Transcription, Translation and Replication (transcription/translation); "binding stabilizes the VP35 N-terminal oligomerization domain and enhances viral RNA synthesis."; PMID 25741013)

Also drawn, without a connecting line: CAVEOLIN; VPS11; VPS16 [vesicle]; RAB9A [vesicle]; VPS18; VPS33A [nucleus]; VPS39 [nucleus]; VPS41; FOLR1 (FOLR3); HLA-A; HLA-B; HLA-C; SLA-DMA; SLA-DMB; SLA-DOA; HLA-DOB (SLA-DOB1); NFKB1; NFKB2; REL; RELA; RELB; FLNA; FLNB; FLNC; CLTC; CLTA; CLTB (NOP16); CLTCL1; HLA-DPA1; HLA-E; HLA-F; HLA-G; HLA-DPB1; HLA-DQA1; HLA-DQA2; GSN; SCIN; ACTN1; ACTN4; CAV1; CAV2; CAV3; SLA-DQB1; HLA-DRA (SLA-DRA); HLA-DRB1; HLA-DRB3; HLA-DRB4; HLA-DRB5; PIK3R1; PIK3CA; PIK3CB; PIK3CD; PIK3R2; PIK3R3; MAPK1; MAPK3; ACTB; ACTG1

Genes and proteins (114): ITGA2, FLNA, CLEC10A, ASGR1, ADAM17, ICAM2, ICAM3, RHOB, CD209, HAVCR1, GAS6, TYRO3, ITGA3, ITGA4, ITGA5, ITGA1, ITGA6, ITGB1, ITGB3, BST2, RAB7A, RAB5A, NPC1, NPC2, CTSB, CTSL, AXL, MERTK, IKBKE, IRF7, KPNA1, CLEC4G, IQGAP1, TBK1, C1QBP, TLR4, TIMD4, TPCN2, TSG101, STAT1, NEDD4, SOCS3, PIK3R1, CDC42, IRF3, CLTA, ITGAV, MBL2, FOLR3, RHOC, RAC1, EGFR, AKT1, MFGE8, CD300A, PRKRA, RIGI, HAVCR2, IL4, DAB2IP, TFAP2A, RAB9A, EIF2AK2, EIF2S1, VPS33A, VPS18, VPS39, VPS41, VPS11, VPS16, NFKB1, VPS4A, EPS15, RASA2, RHOA, GSN, EP300, CREBBP, RFC1, ACTB, PAK1, TIAM1, VAV2, IGF1R, CLTC, NOP16, CAV1, CAV2, CAV3, PIK3CA, PIK3CB, PIK3CD, PIK3R3, PIK3R2, TOP1, FLNB, FLNC, SCIN, MAPK1, MAPK3, NFKB2, REL, RELA, ACTN1, ACTN4, ACTG1, SLA-DMA, SLA-DMB, SLA-DOA, SLA-DOB1, HLA-E, SLA-DQB1, SLA-DRA, RELB

Diagram labels: Lopes, E. N. 2017; Nucleus; Actin Cytoskeleton; dsRNA; Macropinocytosis; Changes the pH; Fusion to; Fusion to Ebola's GP; Cleave Envelope; Exit by; Cell Membrane; Isoforms
Notes on components:
- MHC1: "In humans, the HLAs corresponding to MHC class I are HLA-A, HLA-B, and HLA-C." https://en.wikipedia.org/wiki/MHC_class_I
- MHC2: "In humans, the MHC class II protein complex is encoded by the human leukocyte antigen gene complex (HLA). HLAs corresponding to MHC class II are HLA-DP, HLA-DM, HLA-DOA, HLA-DOB, HLA-DQ, and HLA-DR." https://en.wikipedia.org/wiki/MHC_class_II
- RFC1: Annotated according to synonimic name with RFC1 according to Uniprot (although not mentioned for Homo sapiens species).
Literature for components:
- RAB9A: PMID 16140752
References:
- Li M et al. (2014) TIM-family proteins inhibit HIV-1 release. Proc Natl Acad Sci U S A. PMID 25136083
- Brecher M et al. (2012) Cathepsin cleavage potentiates the Ebola virus glycoprotein to undergo a subsequent fusion-relevant conformational change. J Virol. PMID 22031933
- Basler CF et al. (2009) Evasion of interferon responses by Ebola and Marburg viruses. J Interferon Cytokine Res. PMID 19694547
- Zhang AP et al. (2012) The ebola virus interferon antagonist VP24 directly binds STAT1 and has a novel, pyramidal fold. PLoS Pathog. PMID 22383882
- Okumura A et al. (2015) Suppressor of Cytokine Signaling 3 Is an Inducible Host Factor That Regulates Virus Egress during Ebola Virus Infection. J Virol. PMID 26246577
- Audet J et al. (2015) Immune evasion in ebolavirus infections. Viral Immunol. PMID 25396298
- Prins KC et al. (2009) Ebola virus protein VP35 impairs the function of interferon regulatory factor-activating kinases IKKepsilon and TBK-1. J Virol. PMID 19153231
- Lennemann NJ et al. (2014) Comprehensive functional analysis of N-linked glycans on Ebola virus GP1. MBio. PMID 24473128
- Bhattacharyya S et al. (2012) Endocytic pathways involved in filovirus entry: advances, implications and future directions. Viruses. PMID 23342373
- Vande Burgt NH et al. (2015) Requirements within the Ebola Viral Glycoprotein for Tetherin Antagonism. Viruses. PMID 26516900
- Wang H et al. (2016) Ebola Viral Glycoprotein Bound to Its Endosomal Receptor Niemann-Pick C1. Cell. PMID 26771495
- Simmons JA et al. (2016) Ebolavirus Glycoprotein Directs Fusion through NPC1+ Endolysosomes. J Virol. PMID 26468524
- Feng Z et al. (2007) The VP35 protein of Ebola virus inhibits the antiviral effect mediated by double-stranded RNA-dependent protein kinase PKR. J Virol. PMID 17065211
- Brudner M et al. (2013) Lectin-dependent enhancement of Ebola virus infection via soluble and transmembrane C-type lectin receptors. PLoS One. PMID 23573288
- Dominguez-Soto A et al. (2007) The DC-SIGN-related lectin LSECtin mediates antigen capture and pathogen binding by human myeloid cells. Blood. PMID 17339424
- Lu J et al. (2013) Host IQGAP1 and Ebola virus VP40 interactions facilitate virus-like particle egress. J Virol. PMID 23637409
- Luthra P et al. (2013) Mutual antagonism between the Ebola virus VP35 protein and the RIG-I activator PACT determines infection outcome. Cell Host Microbe. PMID 23870315
- Bhattacharyya S et al. (2011) Differential requirements for clathrin endocytic pathway components in cellular entry by Ebola and Marburg glycoprotein pseudovirions. Virology. PMID 21855102
- Chan SY et al. (2001) Folate receptor-alpha is a cofactor for cellular entry by Marburg and Ebola viruses. Cell. PMID 11461707
- Quinn K et al. (2009) Rho GTPases modulate entry of Ebola virus and vesicular stomatitis virus pseudotyped vectors. J Virol. PMID 19625394
- Yuan S et al. (2015) TIM-1 acts a dual-attachment receptor for Ebolavirus by interacting directly with viral GP and the PS on the viral envelope. Protein Cell. PMID 26487564
- Esteves GH et al. (2007) New insights about host response to smallpox using microarray data. BMC Syst Biol. PMID 17718913
- Luthra P et al. (2015) Ebola virus VP35 interaction with dynein LC8 regulates viral RNA synthesis. J Virol. PMID 25741013
- Dolnik O et al. (2004) Ectodomain shedding of the glycoprotein GP of Ebola virus. EMBO J. PMID 15103332
- Spence JS et al. (2016) Direct Visualization of Ebola Virus Fusion Triggering in the Endocytic Pathway. MBio. PMID 26861015
- Panchal RG et al. (2003) In vivo oligomerization and raft localization of Ebola virus protein VP40 during vesicular budding. Proc Natl Acad Sci U S A. PMID 14673115
- Garrett WS et al. (2000) Developmental control of endocytosis in dendritic cells by Cdc42. Cell. PMID 10975523
- Gramberg T et al. (2005) LSECtin interacts with filovirus glycoproteins and the spike protein of SARS coronavirus. Virology. PMID 16051304
- Mason CP et al. (2015) Human lectins and their roles in viral infections. Molecules. PMID 25642836
- Morizono K et al. (2014) Role of phosphatidylserine receptors in enveloped virus infection. J Virol. PMID 24478428
- Melanson VR et al. (2015) Ebola virus infection induces irregular dendritic cell gene expression. Viral Immunol. PMID 25493356
- Yan H et al. (2015) Targeting C-Type Lectin Receptors for Cancer Immunity. Front Immunol. PMID 26379663
- Shimojima M et al. (2006) Tyro3 family-mediated cell entry of Ebola and Marburg viruses. J Virol. PMID 17005688
- Geijtenbeek TB et al. (2000) DC-SIGN-ICAM-2 interaction mediates dendritic cell trafficking. Nat Immunol. PMID 11017109
- Murray JL et al. (2005) Rab9 GTPase is required for replication of human immunodeficiency virus type 1, filoviruses, and measles virus. J Virol. PMID 16140752
- Jemielity S et al. (2013) TIM-family proteins promote infection of multiple enveloped viruses through virion-associated phosphatidylserine. PLoS Pathog. PMID 23555248
- Reid SP et al. (2006) Ebola virus VP24 binds karyopherin alpha1 and blocks STAT1 nuclear accumulation. J Virol. PMID 16698996
- Saeed MF et al. (2008) Phosphoinositide-3 kinase-Akt pathway controls cellular entry of Ebola virus . PMID 18769720
- Carette JE et al. (2011) Ebola virus entry requires the cholesterol transporter Niemann-Pick C1. Nature. PMID 21866103